Organism: Cucumis sativus
Source: MapMan bin assignment (MapMan store resource 536)

Genes assigned to this bin (1):
- csav3_5g023770

MapMan bin: RNA processing > RNA export > TREX/THO ribonucleoparticle (RNP) trafficking complex > THO subcomplex > component THOC1/HPR1
Identifier: 16.3.2.1.1
Parent bin: RNA processing > RNA export > TREX/THO ribonucleoparticle (RNP) trafficking complex > THO subcomplex
